Protein lipoylation via endogenous pathway in Takifugu flavidus

Class: Protein modification. Proteins placed by automatic annotation (unreviewed entries).

Sub-pathway: protein N(6)-(lipoyl)lysine from octanoyl-[acyl-carrier-protein]
Step 1 of 2: lipoyl(octanoyl) transferase (EC 2.3.1.181). Genes: D4764_12G0000160 (A0A5C6PBR0)
  octanoyl-[ACP] + L-lysyl-[protein] = N(6)-octanoyl-L-lysyl-[protein] + holo-[ACP] + H(+) [RHEA:17665]
Step 2 of 2: lipoyl synthase (EC 2.8.1.8). Genes: LIAS (D4764_06G0008920, A0A5C6MW16)
  [[Fe-S] cluster scaffold protein carrying a second [4Fe-4S](2+) cluster] + N(6)-octanoyl-L-lysyl-[protein] + 2 oxidized [2Fe-2S]-[ferredoxin] + 2 S-adenosyl-L-methionine + 4 H(+) = [[Fe-S] cluster scaffold protein] + N(6)-[(R)-dihydrolipoyl]-L-lysyl-[protein] + 4 Fe(3+) + 2 hydrogen sulfide + 2 5'-deoxyadenosine + 2 L-methionine + 2 reduced [2Fe-2S]-[ferredoxin] [RHEA:16585]
